Organism: Oppiella nova. Proteins placed by automatic annotation (unreviewed entries).

Sub-pathway: dimethylallyl diphosphate from isopentenyl diphosphate
Step 1 of 1: isopentenyl-diphosphate Delta-isomerase (EC 5.3.3.2). Genes: ONB1V03_LOCUS3270 (A0A7R9LHG1)
  isopentenyl diphosphate = dimethylallyl diphosphate [RHEA:23284]

Pathway: dimethylallyl diphosphate biosynthesis (isoprenoid biosynthesis) in Oppiella nova.
